# Oxidative phosphorylation - Microbacterium albipurpureum
KEGG pathway malp00190
Organism: Microbacterium albipurpureum (Prokaryotes > Bacteria > Actinomycetota > Microbacterium)
Derived from the reference map by orthology, which does not show that the pathway is active here.
Class: Metabolism > Energy metabolism

## Reactions
Succinate + Quinone => Fumarate + Hydroquinone. Quinone + Succinate <=> Hydroquinone + Fumarate (R02164, EC 1.3.5.1). Catalysed by succinate dehydrogenase flavoprotein subunit: sdhA (QSU92_13955); succinate dehydrogenase iron-sulfur subunit: QSU92_13950; succinate dehydrogenase cytochrome b subunit: sdhC (QSU92_13965); succinate dehydrogenase membrane anchor subunit: QSU92_13960.

## Other genes on the map
QSU92_01980: FAD-dependent oxidoreductase [K03885; EC 1.6.5.9]
QSU92_16005: Rieske 2Fe-2S domain-containing protein [K03890; EC 7.1.1.8]
QSU92_16000: ubiquinol-cytochrome c reductase cytochrome b subunit [K03891; EC 7.1.1.8]
QSU92_16010: cytochrome c [K03889; EC 7.1.1.8]
QSU92_16245: heme o synthase [K02257; EC 2.5.1.141]
QSU92_15985: cytochrome c oxidase subunit 4 [K27109; EC 7.1.1.9]
QSU92_16015: heme-copper oxidase subunit III [K02276; EC 7.1.1.9]
ctaD (QSU92_15980): (GenBank) cytochrome c oxidase subunit I [K02274; EC 7.1.1.9]
coxB (QSU92_15975): (GenBank) cytochrome c oxidase subunit II [K02275; EC 7.1.1.9]
QSU92_16255: COX15/CtaA family protein [K02259; EC 1.17.99.9]
QSU92_03595: cytochrome ubiquinol oxidase subunit I [K00425; EC 7.1.1.7]
cydB (QSU92_03600): (GenBank) cytochrome d ubiquinol oxidase subunit II [K00426; EC 7.1.1.7]
atpA (QSU92_14860): (GenBank) F0F1 ATP synthase subunit alpha [K02111; EC 7.1.2.2, 7.2.2.1]
atpD (QSU92_14870): (GenBank) F0F1 ATP synthase subunit beta [K02112; EC 7.1.2.2, 7.2.2.1]
QSU92_14865: F0F1 ATP synthase subunit gamma [K02115]
QSU92_14855: F0F1 ATP synthase subunit delta [K02113]
QSU92_14875: F0F1 ATP synthase subunit epsilon [K02114]
atpB (QSU92_14840): (GenBank) F0F1 ATP synthase subunit [K02108]
QSU92_14850: F0F1 ATP synthase subunit
atpE (QSU92_14845): (GenBank) ATP synthase F0 subunit [K02110]

## Modules complete in this genome
Succinate dehydrogenase, prokaryotes (M00149)
Cytochrome bc1 complex respiratory unit (M00151)
Cytochrome c oxidase, prokaryotes (M00155)
F-type ATPase, prokaryotes and chloroplasts (M00157)
